L-glutamate biosynthesis V

Organism: Humulus lupulus
Source: HopCyc enzyme list, placed on PMN pathways by enzyme name (computationally predicted pathway/genome database)

Reactions in order:
1. 2 L-glutamate + 2 oxidized ferredoxin [iron-sulfur] cluster <=> 2-oxoglutarate + L-glutamine + 2 reduced ferredoxin [iron-sulfur] cluster + 2 H+ (EC 1.4.7.1; GLUTAMATE-SYNTHASE-FERREDOXIN-RXN)
   enzyme: glutamate dehydrogenase (ferredoxin), encoded by 005453F.G15, 005453F.G13, 005453F.G12, 006189F.G7

Genes (4): 005453F.G15, 005453F.G13, 005453F.G12, 006189F.G7

Identifier: PWY-4341
Pathway class: L-glutamate Biosynthesis
Evidence in the reference record: computational

Summary (from the reference record of this pathway):
Glutamate synthase (glutamine-oxoglutarate aminotransferase, GOGAT) is an important enzyme involved in ammonia (nitrogen) assimilation. Arabidopsis, like many other plants, has both NADH-dependent and Ferredoxin-dependent GOGAT (Fd-GOGAT). The ferredoxin-dependent GOGAT is the predominant form found in Arabidopsis. There are two genes in Arabidopsis encoding Fd-GOGAT. GLU1 is primarily expressed in the leaves and its expression is induced by light and sucrose, whereas GLU2 is preferentially expressed in roots. GLU1 plays a major role in assimilating the large amount of ammonia released from photorespiration and is also involved in primary nitrogen assimilation in leaves. GLU2 may be involved in primary nitrogen assimilation in roots.
